A KEGG organism pathway
Organism: Physeter macrocephalus (sperm whale) (Eukaryotes > Animals > Mammals > Artiodactyla)
The steps and any description are KEGG's general ones. This genome's genes are matched to them by orthology.

Interactions and regulation (reference wiring, genes placed by orthology)
  Key: -> activation, -| inhibition, => induced expression, =| repressed expression, --- binding, -+- dissociation, ..> indirect effect, -/- lost interaction, ... state change.
  HGS --- TSG101/102981758 [TSG101]
  PPIA group (PPIA, 102974445 [PPIA], 102976322 [PPIA], 102978845 [PPIA], 102988527 [PPIA], 102992294 [PPIA], 102996333 [PPIA], 112066126 [PPIA], 112066605 [PPIA]) --- TNPO3
  TNPO3 --- CPSF7/CPSF6
  CPSF7/CPSF6 --- TNPO3
  TNPO3 --- PPIA group
  RAN --- XPO1
  AFF4 --- CDK9; CCNT1/CCNT2; ELL3/ELL2/ELL; MLLT3/MLLT1
  CDK9 phosphorylates NELFA group (NELFA, NELFB, NELFCD, NELFE, 102987356 [TH1L], 114485428 [TH1L]) and SUPT4H1/SUPT5H

Genes
  FURIN (102996841): furin [K01349; EC 3.4.21.75]
  CDK9 (102988114): cyclin-dependent kinase 9 [K02211; EC 2.7.11.22, 2.7.11.23]
  102974445: peptidyl-prolyl cis-trans isomerase A-like [K03767; EC 5.2.1.8]
  102976322: peptidyl-prolyl cis-trans isomerase A-like [K03767; EC 5.2.1.8]
  102978845: peptidyl-prolyl cis-trans isomerase A-like isoform X1 [K03767; EC 5.2.1.8]
  PPIA (102980959): peptidyl-prolyl cis-trans isomerase A isoform X1 [K03767; EC 5.2.1.8]
  102988527: peptidyl-prolyl cis-trans isomerase A-like [K03767; EC 5.2.1.8]
  102992294: peptidyl-prolyl cis-trans isomerase A-like [K03767; EC 5.2.1.8]
  102996333: peptidyl-prolyl cis-trans isomerase A-like [K03767; EC 5.2.1.8]
  112066126: peptidyl-prolyl cis-trans isomerase A-like [K03767; EC 5.2.1.8]
  112066605: peptidyl-prolyl cis-trans isomerase A-like [K03767; EC 5.2.1.8]
  CCR5 (112064940): C-C chemokine receptor type 5 [K04180]
  CXCR4 (102989559): C-X-C chemokine receptor type 4 [K04189]
  EP300 (102983478): histone acetyltransferase p300 isoform X1 [K04498; EC 2.3.1.48]
  CREBBP (102991594): CREB-binding protein [K04498; EC 2.3.1.48]
  114485354: CREB-binding protein [K04498; EC 2.3.1.48]
  KAT2A (102984109): histone acetyltransferase KAT2A isoform X5 [K06062; EC 2.3.1.48]
  KAT2B (102985911): histone acetyltransferase KAT2B [K06062; EC 2.3.1.48]
  BST2 (102989590): bone marrow stromal cell antigen 2 [K06731]
  RAN (102985469): GTP-binding nuclear protein Ran isoform X2 [K07936]
  PIN1 (102992366): peptidyl-prolyl cis-trans isomerase NIMA-interacting 1 [K09578; EC 5.2.1.8]
  MAP1A (102975076): microtubule-associated protein 1 [K10429]
  MAP1S (102988725): microtubule-associated protein 1 [K10429]
  MAP1B (102992928): microtubule-associated protein 1 [K10429]
  SMARCB1 (102974578): SWI\/SNF-related matrix-associated actin-dependent regulator of chromatin subfamily B member 1 isoform X1 [K11648]
  102994007: E3 SUMO-protein ligase RanBP2 isoform X3 [K12172; EC 2.3.2.-]
  HGS (102993663): hepatocyte growth factor-regulated tyrosine kinase substrate isoform X1 [K12182]
  TSG101 (102977146): tumor susceptibility gene 101 protein isoform X3 [K12183]
  102981758: LOW QUALITY PROTEIN: tumor susceptibility gene 101 protein-like [K12183]
  CHMP4B (102992935): charged multivesicular body protein 4b [K12194]
  CHMP6 (102996178): charged multivesicular body protein 6 [K12195]
  VPS4A (102976814): vacuolar protein sorting-associated protein 4A isoform X2 [K12196]
  VPS4B (102986996): vacuolar protein sorting-associated protein 4B [K12196]
  PDCD6IP (102978625): programmed cell death 6-interacting protein isoform X2 [K12200]
  XPO1 (102982682): exportin-1 [K14290]
  NUP153 (102996747): nuclear pore complex protein Nup153 [K14296]
  112064336: LOW QUALITY PROTEIN: nuclear pore complex protein Nup153-like [K14296]
  CPSF7 (102990353): cleavage and polyadenylation specificity factor subunit 7 isoform X1 [K14398]
  CPSF6 (102996967): cleavage and polyadenylation specificity factor subunit 6 isoform X1 [K14398]
  102982101: interferon-induced GTP-binding protein Mx [K14754]
  SUPT4H1 (102982362): transcription elongation factor SPT4 isoform X1 [K15171]
  SUPT5H (102992316): transcription elongation factor SPT5 isoform X1 [K15172]
  NELFA (102981404): negative elongation factor A isoform X1 [K15179]
  NELFB (102985579): negative elongation factor B isoform X1 [K15180]
  NELFCD (102986975): negative elongation factor C\/D [K15181]
  102987356: negative elongation factor D-like [K15181]
  114485428: negative elongation factor D-like [K15181]
  NELFE (102991201): negative elongation factor E isoform X1 [K15182]
  ELL3 (102979516): RNA polymerase II elongation factor ELL3 [K15183]
  ELL2 (102986940): RNA polymerase II elongation factor ELL2 [K15183]
  ELL (102995761): RNA polymerase II elongation factor ELL isoform X4 [K15183]
  AFF4 (102987951): AF4\/FMR2 family member 4 isoform X1 [K15185]
  MLLT3 (102990637): protein AF-9 isoform X1 [K15187]
  MLLT1 (102993869): protein ENL isoform X1 [K15187]
  CCNT1 (102986635): cyclin-T1 isoform X1 [K15188]
  CCNT2 (102996771): cyclin-T2 isoform X2 [K15188]
  TNPO3 (102995309): transportin-3 isoform X1 [K15436]
  BICD2 (102988760): protein bicaudal D homolog 2 isoform X1 [K18739]
  BICD1 (102996124): protein bicaudal D homolog 1 isoform X4 [K18739]
  102983741: C->U-editing enzyme APOBEC3 [K18750; EC 3.5.4.-]
  APOBEC3A (112065878): C->U-editing enzyme APOBEC3 [K18750; EC 3.5.4.-]
  SAMHD1 (102974229): deoxynucleoside triphosphate triphosphohydrolase SAMHD1 isoform X3 [K22544; EC 3.1.5.-]
  PSIP1 (102989698): PC4 and SFRS1-interacting protein [K25057]
  SERINC5 (102987984): serine incorporator 5 isoform X1 [K25655]
  SERINC3 (102986797): serine incorporator 3 [K25661]
  FEZ1 (102990706): fasciculation and elongation protein zeta-1 [K25663]
  MDFIC (102990819): MyoD family inhibitor domain-containing protein [K27688]

This pathway is Viral life cycle - HIV-1 - Physeter macrocephalus (sperm whale).
KEGG pathway pcad03250
Class: Genetic Information Processing > Information processing in viruses
